MapMan bin: Vesicle trafficking > exocytic trafficking > secretory vesicle trafficking
Species: Fragaria vesca
Database: MapMan bin assignment (PLAZA 5.0)
Identifier: 22.5.3
Parent bin: Vesicle trafficking > exocytic trafficking
Child terms with annotated genes: Vesicle trafficking > exocytic trafficking > secretory vesicle trafficking > membrane trafficking factor (GFS9) (2); Vesicle trafficking > exocytic trafficking > secretory vesicle trafficking > ECHIDNA-YIP trafficking complex (3)

Vesicle trafficking > exocytic trafficking > secretory vesicle trafficking > membrane trafficking factor (GFS9) (2):
FvH4_6g20080 FvH4_4g07030

Vesicle trafficking > exocytic trafficking > secretory vesicle trafficking > ECHIDNA-YIP trafficking complex (3):
FvH4_5g30460 FvH4_6g05750 FvH4_4g09840
